Protein modification > phosphorylation > protein kinase (ULK)
Glycine max, MapMan bin assignment (PLAZA 5.0)

Identifier: 18.4.17
Parent bin: Protein modification > phosphorylation

Genes assigned to this bin (9):
- Glyma.20G069750
- LOC100777288 (serine/threonine-protein kinase RUNKEL)
- LOC100779262 (serine/threonine-protein kinase ATG1a)
- LOC100782508 (serine/threonine-protein kinase ATG1a)
- LOC100789255 (serine/threonine-protein kinase ATG1c)
- LOC100791596 (serine/threonine-protein kinase ATG1c)
- LOC100792102 (serine/threonine-protein kinase TIO)
- LOC100813995 (serine/threonine-protein kinase TIO)
- LOC100817590 (serine/threonine-protein kinase RUNKEL)
